Pathway: DNA replication - Pseudomonas tensinigenes
KEGG pathway ptz03030
Organism: Pseudomonas tensinigenes (Prokaryotes > Bacteria > other Gammaproteobacteria > Pseudomonas)
Projected from a reference pathway through KEGG orthologs, so not all of it need apply to this organism.
Class: Genetic Information Processing > Replication and repair

## Genes
- dnaQ (HU718_018080): DNA polymerase III subunit epsilon [K02342; EC 2.7.7.7]
- HU718_026585: 3'-5' exonuclease [K02342; EC 2.7.7.7]
- HU718_027960: 3'-5' exonuclease [K02342; EC 2.7.7.7]
- dnaE (HU718_006700): DNA polymerase III subunit alpha [K02337; EC 2.7.7.7]
- dnaX (HU718_010310): DNA polymerase III subunit gamma/tau [K02343; EC 2.7.7.7]
- HU718_022330: DNA polymerase III subunit delta' [K02341; EC 2.7.7.7]
- holA (HU718_026775): DNA polymerase III subunit delta [K02340; EC 2.7.7.7]
- HU718_006060: DNA polymerase III subunit chi [K02339; EC 2.7.7.7]
- dnaN (HU718_001050): DNA polymerase III subunit beta [K02338; EC 2.7.7.7]
- dnaB (HU718_003735): replicative DNA helicase [K02314; EC 5.6.2.3]
- dnaG (HU718_027770): DNA primase [K02316; EC 2.7.7.101]
- HU718_027235: single-stranded DNA-binding protein [K03111]
- rnhA (HU718_018085): ribonuclease HI [K03469; EC 3.1.26.4]
- rnhB (HU718_006695): ribonuclease HII [K03470; EC 3.1.26.4]
- polA (HU718_001350): DNA polymerase I [K02335; EC 2.7.7.7]
- ligA (HU718_010290): NAD-dependent DNA ligase LigA [K01972; EC 6.5.1.2]
- ligB (HU718_028380): NAD-dependent DNA ligase LigB [K01972; EC 6.5.1.2]
